UDP-alpha-D-glucuronate biosynthesis in Collinsella intestinalis

Class: Nucleotide-sugar biosynthesis. Proteins placed by automatic annotation (unreviewed entries).

Sub-pathway: UDP-alpha-D-glucuronate from UDP-alpha-D-glucose
Step 1 of 1: UDP-glucose 6-dehydrogenase (EC 1.1.1.22). Genes: DW682_04205 (A0A414NGL8)
  UDP-alpha-D-glucose + 2 NAD(+) + H2O = UDP-alpha-D-glucuronate + 2 NADH + 3 H(+) [RHEA:23596]
